selenate reduction

Organism: Dokdonia sp. MED134
Source: GCF_000152925Cyc (gene list; steps from MetaCyc) (computationally predicted pathway/genome database)

Identifier: PWY-6932
Synonyms: selenium metabolism; selenium assimilation
Pathway class: Selenium Metabolism
Part of: superpathway of seleno-compound metabolism
Linked pathways: hydrogen sulfide -> L-cysteine biosynthesis I
Expected taxonomic range: Fungi; Bacteria; Viridiplantae

Reactions in order:
1. selenate + ATP + 2 H+ => adenosine 5'-phosphoselenate + diphosphate (EC 2.7.7.4; RXN-12720)
2. adenosine 5'-phosphoselenate + 2 glutathione => selenite + AMP + glutathione disulfide + 3 H+ (EC 1.8.4.9; RXN-12721)
3. selenite + 4 glutathione + 2 H+ => selenodiglutathione + glutathione disulfide + 3 H2O (RXN-12864; spontaneous)
4. selenodiglutathione + NADPH + H+ => glutathioselenol + glutathione + NADP+ (EC 1.8.1; RXN-12865)
5. glutathioselenol + NADPH + H+ => hydrogen selenide + glutathione + NADP+ (EC 1.8.1; RXN-12867)

Genes (2): MED134_RS14490, MED134_RS14485
